One subsystem of EMBL GEMs Prochlorococcus marinus str MIT 9107, a genome-scale metabolic model of Prochlorococcus marinus str MIT 9107: 4 reactions and 2 genes.
The model file names no subsystems; reactions are grouped by the subsystem or pathway that their identifiers have in BiGG, VMH, KEGG or MetaCyc, so a group may be only a fragment of its pathway.

1. 5 deoxyribos 5 ylhomocysteinase, EC 4.4.1.21
   H2O + S-Ribosyl-L-homocysteine => L-Homocysteine + D-Ribose  (cytosol)

2. Tryptophanase  L cysteine, EC 4.4.1.1, 4.4.1.28, 4.4.1.8
   L-Cysteine + H2O => H+ + Hydrogen sulfide + Ammonium + Pyruvate  (cytosol)
   Genes: WP_032513313.1

3. L methionine S oxide reductase  trdrd, EC 1.8.4.13, 1.8.4.14
   Reduced thioredoxin + L Methionine S oxide => H2O + L-Methionine + Oxidized thioredoxin  (cytosol)
   Genes: WP_032513137.1

4. L methionine S oxide reductase  H2O2
   Hydrogen peroxide + L-Methionine => H2O + L Methionine S oxide  (cytosol)
   Genes: WP_032513137.1

Genes: WP_032513137.1, WP_032513313.1

Subsystem: Amino acids and related molecules